unsaturated, even numbered fatty acid β-oxidation

Organism: Calotropis gigantea
Source: CgiganteaCyc enzyme list, placed on PMN pathways by enzyme name (computationally predicted pathway/genome database)

Identifier: PWY-5138
Synonyms: fatty acid β-oxidation IV (unsaturated, even number)
Pathway class: Fatty Acid Degradation
Evidence in the reference record: computational

Summary (from the reference record of this pathway):
Some of the most prevalent fatty acids in lipid storage tissues, such as linoleate and α-linolenate, contain cis-double bonds on even-numbered carbons. When such fatty acids are processed by the first enzyme of the core β-oxidation pathway, short-chain acyl-CoA oxidase (see fatty acid β-oxidation II (peroxisome)), they are converted into a (2E,4Z)-2,4-dienoyl-CoA. This intermediate cannot proceed directly through the core β-oxidation pathway, and must be processed via either of two alternative routes. In the first route a (2E,4Z)-2,4-dienoyl-CoA enters the so called reductase/isomerase pathway, which involves the enzymes 2,4-dienoyl-CoA reductase and delta-3, delta2-enoyl-CoA isomerase. In this route the dienoyl-CoA is converted to a (2E)-2-enoyl-CoA, which can be processed further by the core β-oxidation pathway. Alternatively, a (2E,4Z)-2,4-dienoyl-CoA can be converted to a (2Z)-2-enoyl-CoA through one more cycle of core beta-oxidation pathway. A cis-2-enoyl-CoA cannot be completely degraded via the core β-oxidation pathway since its hydratation yields a 2,3,4-saturated (3R)-3-hydroxyacyl-CoA which is not a substrate for ENZRXN-12592. Thus, the D-3-hydroxyacyl-CoA enters the so called epimerase pathway that involves converting a 2,3,4-saturated (3R)-3-hydroxyacyl-CoA to a 2,3,4-saturated (3S)-3-hydroxyacyl-CoA by ENZRXN-12606. Alternatively, this conversion can be performed by two stereo-specific enoyl-CoA hydratases. The L-3-hydroxyacyl-CoA then returns to the core β-oxidation pathway for complete degradation. The ENZRXN-12609 and ENZRXN-12606 activities, together with two enzyme activities also found in the core β-oxidation pathway, namely ENZRXN-12601 (2-enoyl-CoA hydratase I) and ENZRXN-12592, are attributed to a single multifunctional protein (MFP). Studies in Cucumis sativus cotyledon suggested the epimerase pathway is much more effective than the reductase/isomerase pathway [PMID 1879422], whereas studies in Arabidopsis thaliana indicated that both pathways have a similar contribution [PMID 11080293].

Reactions in order:
1. a 2,3,4-saturated (3R)-3-hydroxyacyl-CoA <=> a 2,3,4-saturated (3S)-3-hydroxyacyl-CoA (EC 5.1.2.3; OHBUTYRYL-COA-EPIM-RXN)
   enzyme: 3-hydroxybutyryl-CoA epimerase, encoded by CAL_G000704, CAL_G008766
2. a 2,3,4-saturated (3R)-3-hydroxyacyl-CoA => a (2E)-2-enoyl-CoA + H2O (EC 4.2.1.119; RXN-7699)
   enzyme: D-specific enoyl-CoA hydratase, encoded by CAL_G018697, CAL_G012539
3. a (2E,4Z)-2,4-dienoyl-CoA + NADPH + H+ => a (3E)-3-enoyl-CoA + NADP+ (EC 1.3.1.124; RXN-7835)
   enzyme: 2,4-dienoyl-CoA reductase, encoded by CAL_G006112
4. a (3E)-3-enoyl-CoA <=> a (2E)-2-enoyl-CoA (EC 5.3.3.8; RXN-7836)
   enzyme: enoyl-CoA isomerase, encoded by CAL_G000704, CAL_G014065, CAL_G009217, CAL_G008766, CAL_G009291, CAL_G012616
5. a (2E)-2-enoyl-CoA + H2O <=> a 2,3,4-saturated (3S)-3-hydroxyacyl-CoA (EC 4.2.1.17; ENOYL-COA-HYDRAT-RXN)
   enzyme: enoyl-CoA hydratase, encoded by CAL_G000704, CAL_G008766, CAL_G014039, CAL_G014038
   follows step 2

Genes (11): CAL_G000704, CAL_G008766, CAL_G018697, CAL_G012539, CAL_G006112, CAL_G014065, CAL_G009217, CAL_G009291, CAL_G012616, CAL_G014039, CAL_G014038
